Pathway: Starch and sucrose metabolism - Pandoraea faecigallinarum
KEGG pathway pfg00500
Organism: Pandoraea faecigallinarum (Prokaryotes > Bacteria > Betaproteobacteria > Pandoraea)
Projected from a reference pathway through KEGG orthologs, so not all of it need apply to this organism.
Class: Metabolism > Carbohydrate metabolism

[Trehalose biosynthesis, D-glucose-1P => trehalose (module M00565, partly present)]
Step 1: D-Glucose 1-phosphate => ADP-glucose. Reaction R00948. No gene is listed for this step.
Step 2: ADP-glucose => Amylose. Reaction R02421. No gene is listed for this step.
Step 3: Amylose <=> Starch (R02110, EC 2.4.1.18). Catalysed by 1,4-alpha-glucan branching enzyme: AB870_22570.
Step 4: Starch => Maltodextrin. Starch + n H2O <=> (n+1) Maltodextrin (R11261, EC 3.2.1.68). Catalysed by isoamylase: AB870_22575.
Step 5: Maltodextrin <=> 1-alpha-D-[(1->4)-alpha-D-Glucosyl](n-1)-alpha-D-glucopyranoside (R01824, EC 5.4.99.15). Catalysed by (1->4)-alpha-D-glucan 1-alpha-D-glucosylmutase: AB870_22590.
Step 6: 1-alpha-D-[(1->4)-alpha-D-Glucosyl](n-1)-alpha-D-glucopyranoside => alpha,alpha-Trehalose. 1-alpha-D-[(1->4)-alpha-D-Glucosyl](n-1)-alpha-D-glucopyranoside + H2O <=> alpha,alpha-Trehalose + Maltodextrin (R11256, EC 3.2.1.141). Catalysed by maltooligosyltrehalose trehalohydrolase: AB870_22580.

[Further reactions]
- D-Glucose 1-phosphate => UDP-glucose. UTP + D-Glucose 1-phosphate <=> Diphosphate + UDP-glucose (R00289, EC 2.7.7.9). Catalysed by UTP--glucose-1-phosphate uridylyltransferase: AB870_02995.
- Starch => D-Glucose 1-phosphate. Starch + Orthophosphate <=> Amylose + D-Glucose 1-phosphate (R02111, EC 2.4.1.1). Catalysed by 4-alpha-glucanotransferase: AB870_22585.
- D-Glucose 1-phosphate <=> D-Glucose 6-phosphate (R08639, EC 5.4.2.2). Catalysed by phosphomannomutase / phosphoglucomutase: AB870_07700.
- D-Glucose => D-Glucose 6-phosphate. ATP + D-Glucose <=> ADP + D-Glucose 6-phosphate (R00299, EC 2.7.1.2). Catalysed by glucokinase: AB870_16915.
- alpha,alpha-Trehalose => D-Glucose. alpha,alpha-Trehalose + H2O <=> 2 D-Glucose (R00010, EC 3.2.1.28). Catalysed by alpha,alpha-trehalase: treF (AB870_03355).
- D-Glucose 6-phosphate <=> D-Fructose 6-phosphate (R00771, EC 5.3.1.9). Catalysed by glucose-6-phosphate isomerase: AB870_00810.
- UDP-glucose + D-Glucose 6-phosphate => alpha,alpha'-Trehalose 6-phosphate. UDP-glucose + alpha-D-Glucose 6-phosphate <=> UDP + alpha,alpha'-Trehalose 6-phosphate (R02737, EC 2.4.1.15). Catalysed by trehalose 6-phosphate synthase: AB870_00670.
- alpha,alpha'-Trehalose 6-phosphate => alpha,alpha-Trehalose. alpha,alpha'-Trehalose 6-phosphate + H2O <=> alpha,alpha-Trehalose + Orthophosphate (R02778, EC 3.1.3.12). Catalysed by trehalose 6-phosphate phosphatase: AB870_00665.
- alpha-Maltose 1-phosphate => Amylose. alpha-Maltose 1-phosphate + Amylose(n) <=> Orthophosphate + Amylose(n+2) (R09994, EC 2.4.99.16). Catalysed by starch synthase (maltosyl-transferring): AB870_22560.
- Cellobiose => D-Glucose. Cellobiose + H2O <=> 2 D-Glucose (R00306, EC 3.2.1.21). Catalysed by beta-glucosidase: AB870_14995.
- Cellodextrin => Cellobiose + D-Glucose. Cellodextrin + (n-2) H2O <=> (n-2) D-Glucose + Cellobiose (R02887, EC 3.2.1.21). Catalysed by beta-glucosidase: AB870_14995.
- Starch <=> Dextrin + Maltose (R02112, EC 3.2.1.1). Catalysed by maltose alpha-D-glucosyltransferase / alpha-amylase: AB870_22565.
- Maltose <=> alpha,alpha-Trehalose (R01557, EC 5.4.99.16). Catalysed by maltose alpha-D-glucosyltransferase / alpha-amylase: AB870_22565.
- Maltose => D-Glucose + Amylose. Amylose + n D-Glucose <=> n Maltose (R05196, EC 2.4.1.25). Catalysed by 4-alpha-glucanotransferase: AB870_22585.
- Maltodextrin => Maltose. Maltodextrin + H2O <=> Maltose (R11262, EC 3.2.1.1). Catalysed by maltose alpha-D-glucosyltransferase / alpha-amylase: AB870_22565.
- UDP-glucose => Cellulose. UDP-glucose + Cellulose <=> UDP + Cellulose (R02889, EC 2.4.1.12). Catalysed by cellulose synthase (UDP-forming): AB870_00410.
- beta-D-Glucoside => D-Glucose. beta-D-Glucoside + H2O <=> D-Glucose + ROH (R03527, EC 3.2.1.21). Catalysed by beta-glucosidase: AB870_14995.

[Compounds on the reference map, across all species]
UDP-glucose; D-Glucose; D-Fructose 6-phosphate; Sucrose; D-Glucose 6-phosphate; D-Fructose; D-Glucose 1-phosphate; Cellobiose; Maltose; Isomaltose; Starch; Dextran; GDP-glucose; ADP-glucose; CDP-glucose; beta-D-Glucose 1-phosphate; alpha,alpha'-Trehalose 6-phosphate; Amylose; Dextrin; Cellulose; beta-D-Glucoside; 1,3-beta-D-Glucan; Cyclomaltodextrin; alpha,alpha-Trehalose; alpha-D-Glucose 1,6-bisphosphate; Levanbiose; Cellodextrin; Maltodextrin; Sucrose 6'-phosphate; Maltose 6'-phosphate; (2,1-beta-D-Fructosyl)n; 6-Phospho-beta-D-glucosyl-(1,4)-D-glucose; 3-Ketosucrose; Levan; 1-alpha-D-[(1->4)-alpha-D-Glucosyl](n-1)-alpha-D-glucopyranoside; Sucrose 6-phosphate; alpha-Maltose 1-phosphate

[Related pathways]
- Glycolysis / Gluconeogenesis; Mycolic acid biosynthesis; Amino sugar and nucleotide sugar metabolism
